Organism: Coffea canephora
Source: MapMan bin assignment (PLAZA 5.0)

QE/qZ-type (6):
Cc09_g03200, Cc02_g31530, Cc02_g31610, Cc07_g06010, Cc10_g11890, Cc06_g23670

QH-type antenna (3):
Cc01_g05880, Cc02_g35200, Cc05_g13490

MapMan bin: Photosynthesis > photophosphorylation > photosystem II > photosynthetic acclimation > non-photochemical quenching (NPQ)
Identifier: 1.1.1.5.3
Parent bin: Photosynthesis > photophosphorylation > photosystem II > photosynthetic acclimation
Child terms with annotated genes: Photosynthesis > photophosphorylation > photosystem II > photosynthetic acclimation > non-photochemical quenching (NPQ) > qE/qZ-type quenching (6); Photosynthesis > photophosphorylation > photosystem II > photosynthetic acclimation > non-photochemical quenching (NPQ) > qH-type antenna quenching (3)
